# 933561 targets

Organism: Arabidopsis lyrata
Source: PlantRegMap
Method: promoter motif matches that lie in conserved elements or pass the FunTFBS conservation filter

Targets with a functional binding site (FunTFBS) (55):
314227, 317188, 323917, 326692, 329070, 346095, 349536, 349912, 470256, 471117, 471118, 476353, 476856, 477207, 477449, 477828, 478556, 479830, 480589, 480767, 480768, 481047, 481690, 481911, 482282,
484402, 486227, 486314, 486685, 486891, 487314, 487385, 489268, 490161, 491447, 492421, 493988, 494432, 890208, 892707, 896646, 908725, 910662, 915958, 916815, 918948, 921680, 929751, 929753, 932494,
934930, 940223, 941077, 942653, 945441

Targets with a motif in a conserved element (208):
313733, 315955, 316317, 317360, 318077, 319771, 321151, 322350, 323445, 323916, 327396, 327595, 328652, 329010, 329563, 332471, 332687, 336171, 339216, 344930, 345735, 346169, 347467, 348240, 348439,
352267, 354732, 355185, 358443, 358961, 470282, 471034, 471036, 471812, 472048, 472165, 472211, 472405, 472619, 472644, 472944, 472987, 473144, 473593, 473609, 474180, 474427, 474912, 475192, 475340,
475557, 475609, 476564, 476615, 477017, 477046, 477206, 477320, 477332, 477546, 478175, 478259, 478694, 478964, 479716, 479942, 480614, 480667, 480670, 480948, 481192, 481239, 481272, 481693, 481819,
482737, 483291, 483491, 483854, 484193, 484289, 484327, 484476, 484639, 484672, 484948, 485103, 485583, 486026, 486082, 486507, 487008, 487324, 487877, 488227, 488633, 488863, 488996, 489265, 489305,
489351, 489834, 490316, 490649, 490819, 490823, 490986, 491508, 491722, 492046, 492509, 492716, 492876, 493227, 493302, 493556, 493564, 493877, 494159, 494417, 494889, 494931, 495371, 495568, 496085,
496321, 496608, 496856, 497309, 497327, 888084, 889972, 890115, 890380, 892043, 896317, 897454, 897572, 899703, 899741, 900975, 901342, 902768, 904675, 905222, 907482, 907863, 910787, 911600, 914165,
915685, 916522, 920711, 921218, 921440, 921640, 922992, 923732, 925557, 926124, 926523, 926743, 927565, 927573, 929021, 929600, 930044, 930309, 931005, 931728, 933458, 933499, 933679, 933703, 933784,
934014, 934108, 934384, 934717, 934773, 934869, 935524, 935653, 935749, 937617, 937942, 938059, 938779, 939938, 940090, 940152, 940723, 941048, 941557, 941859, 941935, 943294, 944750, 945158, 945737,
946947, 947602, 947621, 950295, 950749, 951478, 951906, 952329
